Organism: Spiroplasma phoeniceum P40. Proteins placed by automatic annotation (unreviewed entries).

Sub-pathway: isopentenyl diphosphate from 1-deoxy-D-xylulose 5-phosphate
Step 1 of 6: 1-deoxy-D-xylulose-5-phosphate reductoisomerase (EC 1.1.1.267). Genes: dxr (SDAV_00573, A0A345DMX6)
  2-C-methyl-D-erythritol 4-phosphate + NADP(+) = 1-deoxy-D-xylulose 5-phosphate + NADPH + H(+) [RHEA:13717]
Step 4 of 6: 2-C-methyl-D-erythritol 2,4-cyclodiphosphate synthase (EC 4.6.1.12). Genes: ispF (SDAV_00886, A0A345DNT1)
  4-CDP-2-C-methyl-D-erythritol 2-phosphate = 2-C-methyl-D-erythritol 2,4-cyclic diphosphate + CMP [RHEA:23864]
Step 5 of 6: (E)-4-hydroxy-3-methylbut-2-enyl-diphosphate synthase (flavodoxin) (EC 1.17.7.3). Genes: ispG (SDAV_001321, A0A345DQ00)
  (2E)-4-hydroxy-3-methylbut-2-enyl diphosphate + oxidized [flavodoxin] + H2O + 2 H(+) = 2-C-methyl-D-erythritol 2,4-cyclic diphosphate + reduced [flavodoxin] [RHEA:43604]
Step 6 of 6: 4-hydroxy-3-methylbut-2-enyl diphosphate reductase (EC 1.17.7.4). Genes: ispH (SDAV_00563, A0A345DMW6)
  dimethylallyl diphosphate + 2 oxidized [2Fe-2S]-[ferredoxin] + H2O = (2E)-4-hydroxy-3-methylbut-2-enyl diphosphate + 2 reduced [2Fe-2S]-[ferredoxin] + 2 H(+) [RHEA:24825]
  isopentenyl diphosphate + 2 oxidized [2Fe-2S]-[ferredoxin] + H2O = (2E)-4-hydroxy-3-methylbut-2-enyl diphosphate + 2 reduced [2Fe-2S]-[ferredoxin] + 2 H(+) [RHEA:24488]

Pathway: isopentenyl diphosphate biosynthesis via DXP pathway (isoprenoid biosynthesis) in Spiroplasma phoeniceum P40.
